A KEGG organism pathway
Organism: Thalassoglobus polymorphus (Prokaryotes > Bacteria > Planctomycetota > Thalassoglobus)
Genes are placed on KEGG's reference pathway by orthology. The organism may not use every step.

Reactions
* trans-Cinnamate => cis-3-(3-Carboxyethenyl)-3,5-cyclohexadiene-1,2-diol. trans-Cinnamate + Oxygen + NADH + H+ <=> cis-3-(3-Carboxyethenyl)-3,5-cyclohexadiene-1,2-diol + NAD+ (R06783, EC 1.14.12.19). Catalysed by 3-phenylpropionate/trans-cinnamate dioxygenase ferredoxin component: carAc (Mal48_49170).
* Phenylacetic acid => Phenylacetyl-CoA. ATP + Phenylacetic acid + CoA <=> AMP + Diphosphate + Phenylacetyl-CoA (R02539, EC 6.2.1.30). Catalysed by phenylacetate-CoA ligase: Mal48_16770.
* Phenylpropanoate => cis-3-(Carboxy-ethyl)-3,5-cyclo-hexadiene-1,2-diol. Phenylpropanoate + Oxygen + NADH + H+ <=> cis-3-(Carboxy-ethyl)-3,5-cyclo-hexadiene-1,2-diol + NAD+ (R06782, EC 1.14.12.19). Catalysed by 3-phenylpropionate/trans-cinnamate dioxygenase ferredoxin component: carAc.
* Phenylpyruvate <=> L-Phenylalanine. L-Phenylalanine + 2-Oxoglutarate <=> Phenylpyruvate + L-Glutamate (R00694, EC 2.6.1.1, 2.6.1.9). Catalysed by aspartate aminotransferase: Mal48_16570; histidinol-phosphate aminotransferase: hisC (Mal48_08770).
* D-Phenylalanine => Phenylpyruvate. D-Phenylalanine + H2O + Quinone <=> Phenylpyruvate + Ammonia + Hydroquinone (R01374, EC 1.4.5.1). Catalysed by D-amino-acid dehydrogenase: dadA (Mal48_04680).
* D-Phenylalanine <=> Phenylpyruvate. D-Phenylalanine + 2-Oxoglutarate <=> Phenylpyruvate + D-Glutamate (R01582, EC 2.6.1.21). Catalysed by D-alanine transaminase: dat (Mal48_45120).

This pathway is Phenylalanine metabolism - Thalassoglobus polymorphus.
KEGG pathway tpol00360
Class: Metabolism > Amino acid metabolism
